Pathway: Carotenoid biosynthesis - Neisseria zalophi
KEGG pathway nzl00906
Organism: Neisseria zalophi (Prokaryotes > Bacteria > Betaproteobacteria > Neisseria)
Genes are placed on KEGG's reference pathway by orthology. The organism may not use every step.
Only part of this genome's gene assignments is listed here.
Class: Metabolism > Metabolism of terpenoids and polyketides

Reactions
Geranylgeranyl diphosphate => Prephytoene diphosphate. 2 Geranylgeranyl diphosphate <=> Diphosphate + Prephytoene diphosphate (R02065, EC 2.5.1.32). Catalysed by 15-cis-phytoene synthase: hpnD (D0T92_06760).
Prephytoene diphosphate => 15-cis-Phytoene. Prephytoene diphosphate <=> Diphosphate + 15-cis-Phytoene (R04218, EC 2.5.1.32). Catalysed by 15-cis-phytoene synthase: hpnD.
Prephytoene diphosphate => 15-cis-Phytoene. Prephytoene diphosphate <=> all-trans-Phytoene + Diphosphate (R07270, EC 2.5.1.32). Catalysed by 15-cis-phytoene synthase: hpnD.
